AMP biosynthesis via salvage pathway in Rousettus aegyptiacus

Class: Purine metabolism. Proteins placed by automatic annotation (unreviewed entries).

Sub-pathway: AMP from adenine
Step 1 of 1: adenine phosphoribosyltransferase (EC 2.4.2.7). Genes: HJG63_000858 (A0A7J8CDP7)
  AMP + diphosphate = 5-phospho-alpha-D-ribose 1-diphosphate + adenine [RHEA:16609]

Sub-pathway: AMP from adenosine
Step 1 of 1: adenosine kinase (EC 2.7.1.20). Genes: HJG63_000382 (A0A7J8G3G5)
  adenosine + ATP = AMP + ADP + H(+) [RHEA:20824]
